Urate degradation in Paralcaligenes ureilyticus

Class: Purine metabolism. Proteins placed by automatic annotation (unreviewed entries).

Sub-pathway: (S)-allantoin from urate
Step 3 of 3: 2-oxo-4-hydroxy-4-carboxy-5-ureidoimidazoline decarboxylase (EC 4.1.1.97); ureidoglycolate lyase (EC 4.3.2.3). Genes: EDC26_10946 (A0A4V2UY25)
  5-hydroxy-2-oxo-4-ureido-2,5-dihydro-1H-imidazole-5-carboxylate + H(+) = (S)-allantoin + CO2 [RHEA:26301]
  (S)-ureidoglycolate = urea + glyoxylate [RHEA:11304]
